# Toluene degradation - Tsuneonella dongtanensis
KEGG pathway ado00623
Organism: Tsuneonella dongtanensis (Prokaryotes > Bacteria > Alphaproteobacteria > Tsuneonella)
Projected from a reference pathway through KEGG orthologs, so not all of it need apply to this organism.
Class: Metabolism > Xenobiotics biodegradation and metabolism

Reactions
3-Chloro-2-methyldienelactone => 3-Chloro-2-methylmaleylacetate. 3-Chloro-2-methyldienelactone + H2O <=> 3-Chloro-2-methylmaleylacetate (R09220, EC 3.1.1.45). Catalysed by carboxymethylenebutenolidase: A6F68_00781, clcD (A6F68_00477).
2-Chloro-5-methyl-cis-dienelactone => 2-Chloro-5-methylmaleylacetate. 2-Chloro-5-methyl-cis-dienelactone + H2O <=> 2-Chloro-5-methylmaleylacetate (R09222, EC 3.1.1.45). Catalysed by carboxymethylenebutenolidase: A6F68_00781, clcD.
